External stimuli response > pathogen > pattern-triggered immunity (PTI) network > fungal elicitor response > chitin receptor protein kinase (CEBiP)
Lotus japonicus, MapMan bin assignment (PLAZA 5.0)

Identifier: 26.9.1.2.2
Parent bin: External stimuli response > pathogen > pattern-triggered immunity (PTI) network > fungal elicitor response

Genes assigned to this bin (1):
- Lj4g0022475
